Pathway: Amino sugar and nucleotide sugar metabolism - Mycobacterium marinum M
KEGG pathway mmi00520
Organism: Mycobacterium marinum M (Prokaryotes > Bacteria > Actinomycetota > Mycobacterium)
Derived from the reference map by orthology, which does not show that the pathway is active here.
Class: Metabolism > Glycan biosynthesis and metabolism

## UDP-MurNAc biosynthesis, Fru-6P => UDP-MurNAc (module M00995, complete in this genome)
1) D-Fructose 6-phosphate => D-Glucosamine 6-phosphate. L-Glutamine + D-Fructose 6-phosphate <=> L-Glutamate + D-Glucosamine 6-phosphate (R00768, EC 2.6.1.16). Catalysed by glutamine---fructose-6-phosphate transaminase (isomerizing): glmS (MMAR_1114).
2) D-Glucosamine 6-phosphate <=> alpha-D-Glucosamine 1-phosphate. alpha-D-Glucosamine 1-phosphate <=> D-Glucosamine 6-phosphate (R02060, EC 5.4.2.10). Catalysed by phosphoglucosamine mutase: mrsA (MMAR_1108).
3) alpha-D-Glucosamine 1-phosphate => N-Acetyl-alpha-D-glucosamine 1-phosphate. Acetyl-CoA + alpha-D-Glucosamine 1-phosphate <=> CoA + N-Acetyl-alpha-D-glucosamine 1-phosphate (R05332, EC 2.3.1.157). Catalysed by bifunctional UDP-N-acetylglucosamine pyrophosphorylase / glucosamine-1-phosphate N-acetyltransferase: glmU (MMAR_4467).
4) N-Acetyl-alpha-D-glucosamine 1-phosphate => UDP-N-acetyl-alpha-D-glucosamine. UTP + N-Acetyl-alpha-D-glucosamine 1-phosphate <=> Diphosphate + UDP-N-acetyl-alpha-D-glucosamine (R00416, EC 2.7.7.23). Catalysed by bifunctional UDP-N-acetylglucosamine pyrophosphorylase / glucosamine-1-phosphate N-acetyltransferase: glmU.
5) UDP-N-acetyl-alpha-D-glucosamine => UDP-N-acetyl-3-(1-carboxyvinyl)-D-glucosamine. Phosphoenolpyruvate + UDP-N-acetyl-alpha-D-glucosamine <=> UDP-N-acetyl-3-(1-carboxyvinyl)-D-glucosamine + Orthophosphate (R00660, EC 2.5.1.7). Catalysed by UDP-N-acetylglucosamine 1-carboxyvinyltransferase: murA (MMAR_4083).
6) UDP-N-acetyl-3-(1-carboxyvinyl)-D-glucosamine => UDP-N-acetylmuramate. UDP-N-acetylmuramate + NAD+ <=> UDP-N-acetyl-3-(1-carboxyvinyl)-D-glucosamine + NADH + H+ (R03191, EC 1.3.1.98). Catalysed by UDP-N-acetylmuramate dehydrogenase: murB (MMAR_0808). Alternatively: UDP-N-acetylmuramate + NADP+ <=> UDP-N-acetyl-3-(1-carboxyvinyl)-D-glucosamine + NADPH + H+ (R03192, EC 1.3.1.98). Catalysed by UDP-N-acetylmuramate dehydrogenase: murB.

## UDP-Glc biosynthesis, Glc => UDP-Glc (module M00549, complete in this genome)
1) alpha-D-Glucose => alpha-D-Glucose 6-phosphate. ATP + alpha-D-Glucose <=> ADP + alpha-D-Glucose 6-phosphate (R01786, EC 2.7.1.2). Catalysed by glucokinase: MMAR_0987. Alternatively: Polyphosphate + alpha-D-Glucose <=> Polyphosphate + alpha-D-Glucose 6-phosphate (R02189, EC 2.7.1.63). Catalysed by polyphosphate glucokinase: ppgK (MMAR_2012).
2) alpha-D-Glucose 6-phosphate <=> D-Glucose 1-phosphate. D-Glucose 1-phosphate <=> alpha-D-Glucose 6-phosphate (R00959, EC 5.4.2.2). Catalysed by phosphoglucomutase: pgmA (MMAR_1591).
3) D-Glucose 1-phosphate <=> UDP-glucose. UTP + D-Glucose 1-phosphate <=> Diphosphate + UDP-glucose (R00289, EC 2.7.7.9). Catalysed by UTP--glucose-1-phosphate uridylyltransferase: galU (MMAR_4521).

## GDP-Man biosynthesis, Fru-6P => GDP-Man (module M01000, complete in this genome)
1) D-Fructose 6-phosphate <=> D-Mannose 6-phosphate. D-Mannose 6-phosphate <=> D-Fructose 6-phosphate (R00772, EC 5.3.1.8). Catalysed by mannose-6-phosphate isomerase: manA (MMAR_1287).
2) D-Mannose 6-phosphate <=> D-Mannose 1-phosphate (R01818, EC 5.4.2.8). Catalysed by phosphomannomutase: pmmB (MMAR_1218), pmmA (MMAR_1285).
3) D-Mannose 1-phosphate <=> GDP-mannose. GTP + D-Mannose 1-phosphate <=> Diphosphate + GDP-mannose (R00885, EC 2.7.7.13). Catalysed by mannose-1-phosphate guanylyltransferase: manB (MMAR_1277).

## UDP-Gal biosynthesis, Gal => UDP-Gal (module M00554, complete in this genome)
1) alpha-D-Galactose => alpha-D-Galactose 1-phosphate. ATP + alpha-D-Galactose <=> ADP + alpha-D-Galactose 1-phosphate (R01092, EC 2.7.1.6). Catalysed by galactokinase: galK (MMAR_0941).
2) alpha-D-Galactose 1-phosphate <=> UDP-alpha-D-galactose. UDP-glucose + alpha-D-Galactose 1-phosphate <=> D-Glucose 1-phosphate + UDP-alpha-D-galactose (R00955, EC 2.7.7.12). Catalysed by UDPglucose--hexose-1-phosphate uridylyltransferase: galT (MMAR_0940).

## UDP-Galf biosynthesis, UDP-Glc => UDP-Galf (module M01004, complete in this genome)
1) UDP-glucose <=> UDP-alpha-D-galactose (R00291, EC 5.1.3.2). Catalysed by UDP-glucose 4-epimerase: galE2 (MMAR_0829), galE4 (MMAR_1810), galE1 (MMAR_5133).
2) UDP-alpha-D-galactose <=> UDP-alpha-D-galactofuranose (R00505, EC 5.4.99.9). Catalysed by UDP-galactopyranose mutase: glf (MMAR_5373).

## Further reactions
* UDP-glucose => UDP-glucuronate. UDP-glucose + H2O + 2 NAD+ <=> UDP-glucuronate + 2 NADH + 2 H+ (R00286, EC 1.1.1.22). Catalysed by UDPglucose 6-dehydrogenase: udgA (MMAR_0603).
* N-Acetyl-D-glucosamine 6-phosphate => D-Glucosamine 6-phosphate. N-Acetyl-D-glucosamine 6-phosphate + H2O <=> D-Glucosamine 6-phosphate + Acetate (R02059, EC 3.5.1.25). Catalysed by N-acetylglucosamine-6-phosphate deacetylase: nagA (MMAR_1190).
* Chitobiose => N-Acetyl-D-glucosamine. Chitobiose + H2O <=> 2 N-Acetyl-D-glucosamine (R00022, EC 3.2.1.52). Catalysed by beta-N-acetylhexosaminidase: lpqI (MMAR_0499).
* alpha-D-Glucose 6-phosphate <=> beta-D-Fructose 6-phosphate (R02740, EC 5.3.1.9). Catalysed by glucose-6-phosphate isomerase: pgi (MMAR_4557).
* alpha-D-Glucose 6-phosphate <=> D-Fructose 6-phosphate (R13199, EC 5.3.1.9). Catalysed by glucose-6-phosphate isomerase: pgi.
* D-Glucose 1-phosphate <=> ADP-glucose. ATP + D-Glucose 1-phosphate <=> Diphosphate + ADP-glucose (R00948, EC 2.7.7.27). Catalysed by glucose-1-phosphate adenylyltransferase: glgC (MMAR_4225).
* D-Glucose 1-phosphate <=> CDP-glucose. CTP + D-Glucose 1-phosphate <=> Diphosphate + CDP-glucose (R00956, EC 2.7.7.33). Catalysed by glucose-1-phosphate cytidylyltransferase: MMAR_2334.
* D-Glucose 1-phosphate => dTDP-glucose. dTTP + D-Glucose 1-phosphate <=> Diphosphate + dTDP-glucose (R02328, EC 2.7.7.24). Catalysed by glucose-1-phosphate thymidylyltransferase: rmlA (MMAR_0606).
* UDP-L-arabinose <=> UDP-L-arabinofuranose (R09009, EC 5.4.99.9). Catalysed by UDP-galactopyranose mutase: glf.
* D-Fructose => D-Fructose 6-phosphate. ATP + D-Fructose <=> ADP + D-Fructose 6-phosphate (R00760, EC 2.7.1.4). Catalysed by fructokinase: pfkB (MMAR_4574).

## Modules complete in this genome
* UDP-Glc biosynthesis, Glc => UDP-Glc (M00549)
* UDP-Gal biosynthesis, Gal => UDP-Gal (M00554)
* UDP-GlcNAc biosynthesis, prokaryotes, Fru-6P => UDP-GlcNAc (M00909)
* UDP-MurNAc biosynthesis, Fru-6P => UDP-MurNAc (M00995)
* UDP-GlcA/GalA biosynthesis, UDP-Glc => UDP-GlcA => UDP-GalA (M00999)
* UDP-Galf biosynthesis, UDP-Glc => UDP-Galf (M01004)
* GDP-Man biosynthesis, Fru-6P => GDP-Man (M01000)
